One subsystem of AGORA2 Extibacter muris DSM 28560, a genome-scale metabolic model of Extibacter muris DSM 28560, version 2.01: 17 reactions and 12 genes.

1. L-aspartate oxidase, EC 1.4.3.16
   L-aspartate + Water + O2 => Hydrogen peroxide + Ammonium + Oxaloacetate  (cytosol)
   Genes: Extibacter_muris_DSM_28560__.RAST.CDS.3200

2. L-aspartate oxidase, EC 1.4.3.16
   L-aspartate + Fumarate => proton + Iminoaspartate + Succinate  (cytosol)

3. quinolinate synthase, EC 4.1.99.-
   Dihydroxyacetone phosphate + Iminoaspartate => 2 Water + hydrogenphosphate + quinolinate(2-)  (cytosol)
   Genes: Extibacter_muris_DSM_28560__.RAST.CDS.3199

4. Nicotinate-Nucleotide Diphosphorylase (Carboxylating), EC 2.4.2.19
   2 proton + 5-Phospho-alpha-D-ribose 1-diphosphate + quinolinate(2-) => Carbon dioxide + Nicotinate D-ribonucleotide + Diphosphate  (cytosol)
   Genes: Extibacter_muris_DSM_28560__.RAST.CDS.3201

5. Nicotinate-Nucleotide Adenylyltransferase, EC 2.7.7.1, 2.7.7.18
   ATP + proton + Nicotinate D-ribonucleotide => Deamino-NAD+ + Diphosphate  (cytosol)
   Genes: Extibacter_muris_DSM_28560__.RAST.CDS.2647

6. NAD synthase (nh3), EC 6.3.1.5, 6.3.5.1
   ATP + Deamino-NAD+ + Ammonium => AMP + proton + Nicotinamide adenine dinucleotide + Diphosphate  (cytosol)
   Genes: Extibacter_muris_DSM_28560__.RAST.CDS.1241

7. NAD Synthase (Glutamine-Hydrolysing), EC 6.3.5.1
   ATP + Deamino-NAD+ + L-glutamine + Water => AMP + L-glutamate + proton + Nicotinamide adenine dinucleotide + Diphosphate  (cytosol)
   Genes: Extibacter_muris_DSM_28560__.RAST.CDS.1241

8. Nicotinate-nucleotide dimethylbenzimidazole phosphoribosyltransferase, EC 2.4.2.21
   5,6-Dimethylbenzimidazole + Nicotinate D-ribonucleotide => N1-(5-Phospho-alpha-D-ribosyl)-5,6-dimethylbenzimidazole + proton + Nicotinate  (cytosol)
   Genes: Extibacter_muris_DSM_28560__.RAST.CDS.4028

9. NAPRTase, EC 2.4.2.11
   proton + Nicotinate + 5-Phospho-alpha-D-ribose 1-diphosphate => Nicotinate D-ribonucleotide + Diphosphate  (cytosol)
   Genes: Extibacter_muris_DSM_28560__.RAST.CDS.3089

10. Nicotinate D-Ribonucleotide Phosphohydrolase, EC 3.1.3.-, 3.1.3.5
   Water + Nicotinate D-ribonucleotide => Nicotinate D-ribonucleoside + hydrogenphosphate  (cytosol)
   Genes: Extibacter_muris_DSM_28560__.RAST.CDS.3774

11. nucleotide phosphatase, EC 2.4.2.1
   proton + Nicotinate + alpha-D-Ribose 1-phosphate <=> Nicotinate D-ribonucleoside + hydrogenphosphate  (cytosol)
   Genes: Extibacter_muris_DSM_28560__.RAST.CDS.2854

12. L-aspartate oxidase, EC 1.4.3.16
   L-aspartate + O2 => Hydrogen peroxide + proton + Iminoaspartate  (cytosol)
   Genes: Extibacter_muris_DSM_28560__.RAST.CDS.3200

13. NAD Kinase, EC 2.7.1.23
   ATP + Nicotinamide adenine dinucleotide => ADP + proton + Nicotinamide adenine dinucleotide phosphate  (cytosol)
   Genes: Extibacter_muris_DSM_28560__.RAST.CDS.1951

14. NAD kinase (dTTP), EC 2.7.1.23
   dTTP + Nicotinamide adenine dinucleotide => dTDP + proton + Nicotinamide adenine dinucleotide phosphate  (cytosol)
   Genes: Extibacter_muris_DSM_28560__.RAST.CDS.1951

15. nicotinamide-nucleotide adenylyltransferase, EC 2.7.7.1, 2.7.7.18
   ATP + proton + NMN => Nicotinamide adenine dinucleotide + Diphosphate  (cytosol)
   Genes: Extibacter_muris_DSM_28560__.RAST.CDS.3915

16. Purine-Nucleoside Phosphorylase, EC 2.4.2.-, 2.4.2.1
   hydrogenphosphate + N-Ribosylnicotinamide <=> proton + Nicotinamide + alpha-D-Ribose 1-phosphate  (cytosol)
   Genes: Extibacter_muris_DSM_28560__.RAST.CDS.2854

17. nicotinamidase, EC 3.5.1.19
   Water + Nicotinamide => Nicotinate + Ammonium  (cytosol)
   Genes: Extibacter_muris_DSM_28560__.RAST.CDS.2868

Subsystem: NAD metabolism